Protein glycosylation in Micromonospora rifamycinica

Class: Protein modification. Proteins placed by automatic annotation (unreviewed entries).

Other members. Genes: GA0070623_2969 (A0A1C5IY50)
